# Fc gamma R-mediated phagocytosis - Macaca nemestrina (pig-tailed macaque)
KEGG pathway mni04666
Organism: Macaca nemestrina (pig-tailed macaque) (Eukaryotes > Animals > Mammals > Primates)
Projected from a reference pathway through KEGG orthologs, so not all of it need apply to this organism.
Class: Organismal Systems > Immune system

[Interactions and regulation (reference wiring, genes placed by orthology)]
* PTPRC activates HCK/LYN by dephosphorylation.
* HCK/LYN activates FCGR1A, FCGR3A and GAB2 by phosphorylation.
* GAB2 binds PIK3CB group (PIK3CB, PIK3CD, PIK3CA, PIK3R1, PIK3R2, PIK3R3).
* PIK3CB group activates PLCG1/PLCG2 by binding.
* PIK3CB group indirectly activates the complex of DNM2 + BIN1/AMPH.
* PIK3CB group activates Phosphatidylinositol-3,4,5-trisphosphate.
* Phosphatidylinositol-3,4,5-trisphosphate binds PLCG1/PLCG2.
* Phosphatidylinositol-3,4,5-trisphosphate activates PLD1/PLD2 and AKT3/AKT1/AKT2.
* Phosphatidylinositol-3,4,5-trisphosphate indirectly activates MYO10.
* AKT3/AKT1/AKT2 activates RPS6KB2/RPS6KB1.
* PLCG1/PLCG2 activates D-myo-Inositol 1,4,5-trisphosphate and Diacylglycerol.
* Diacylglycerol activates PRKCD/PRKCE.
* PRKCD/PRKCE inhibits MARCKS/MARCKSL1 by phosphorylation.
* PRKCD/PRKCE activates RAF1 and PLA2G6.
* RAF1 activates MAP2K1 by phosphorylation.
* MAP2K1 activates MAPK1/MAPK3 by phosphorylation.
* MAPK1/MAPK3 activates PLA2G4C group (PLA2G4C, PLA2G4A, PLA2G4F, PLA2G4D, PLA2G4E, PLA2G4B).
* PLA2G4C group activates Arachidonate.
* PLA2G6 activates Arachidonate.
* PLD1/PLD2 activates SPHK1/SPHK2.
* PLD1/PLD2 activates Phosphatidate.
* Phosphatidate activates PIP5K1C/PIP5K1B/PIP5K1A and PLPP2/PLPP3/PLPP1.
* PLPP2/PLPP3/PLPP1 activates Diacylglycerol.
* PIP5K1C/PIP5K1B/PIP5K1A activates 1-Phosphatidyl-D-myo-inositol 4,5-bisphosphate.
* 1-Phosphatidyl-D-myo-inositol 4,5-bisphosphate binds SCIN/GSN (indirect effect).
* 1-Phosphatidyl-D-myo-inositol 4,5-bisphosphate activates WAS.
* WAS activates ACTR2 group (ACTR2, ACTR3B, ACTR3, ARPC5L, ARPC5, ARPC4, ARPC3, ARPC1B, ARPC1A, ARPC2).
* SPHK1/SPHK2 activates Sphingosine 1-phosphate.
* FCGR3A binds SYK.
* FCGR3A binds CRK/CRKL (indirect effect).
* SYK activates PIK3CB group and PLCG1/PLCG2 by phosphorylation.
* SYK indirectly activates PLD1/PLD2, ARF6 and VAV2/VAV1/VAV3.
* ARF6 activates PLD1/PLD2 and PIP5K1C/PIP5K1B/PIP5K1A.
* VAV2/VAV1/VAV3 activates RAC1/RAC2.
* VAV2/VAV1/VAV3 indirectly activates CDC42.
* CDC42 activates the complex of WAS + VASP.
* RAC1/RAC2 activates PIP5K1C/PIP5K1B/PIP5K1A and PAK1.
* RAC1/RAC2 indirectly activates WASF1/WASF2/WASF3 and ARF6.
* WASF1/WASF2/WASF3 activates ACTR2 group.
* PAK1 activates LIMK1/LIMK2 by phosphorylation.
* LIMK1/LIMK2 inhibits CFL1/CFL2/105478092 [CFL] by phosphorylation.
* CRK/CRKL activates DOCK1 by binding.
* DOCK1 activates RAC1/RAC2.
* FCGR1A binds SYK.
* FCGR1A binds CRK/CRKL (indirect effect).
* FCGR2B binds INPP5D/INPPL1.
* LAT binds PIK3CB group.
* 105489886 [IGH] activates FCGR1A and FCGR3A by binding.
* Calcium cation activates PRKCA/PRKCB/PRKCG and SCIN/GSN.
* PRKCA/PRKCB/PRKCG activates PLA2G6 and NCF1.
* ASAP2/ASAP1/ASAP3 activates ARF6.

[Genes]
* PIP5K1C (105485468): phosphatidylinositol 4-phosphate 5-kinase type-1 gamma isoform X1 [K00889; EC 2.7.1.68]
* PIP5K1B (105491781): LOW QUALITY PROTEIN: phosphatidylinositol 4-phosphate 5-kinase type-1 beta [K00889; EC 2.7.1.68]
* PIP5K1A (105497845): phosphatidylinositol 4-phosphate 5-kinase type-1 alpha isoform X1 [K00889; EC 2.7.1.68]
* PIK3CB (105469947): phosphatidylinositol 4,5-bisphosphate 3-kinase catalytic subunit beta isoform isoform X1 [K00922; EC 2.7.1.153]
* PIK3CD (105478978): phosphatidylinositol 4,5-bisphosphate 3-kinase catalytic subunit delta isoform isoform X1 [K00922; EC 2.7.1.153]
* PIK3CA (105489973): phosphatidylinositol 4,5-bisphosphate 3-kinase catalytic subunit alpha isoform [K00922; EC 2.7.1.153]
* PLPP2 (105486659): phospholipid phosphatase 2 isoform X1 [K01080; EC 3.1.3.4, 3.1.3.113, 3.1.3.114, 3.1.3.115]
* PLPP3 (105495128): phospholipid phosphatase 3 [K01080; EC 3.1.3.4, 3.1.3.113, 3.1.3.114, 3.1.3.115]
* PLPP1 (105499389): phospholipid phosphatase 1 isoform X2 [K01080; EC 3.1.3.4, 3.1.3.113, 3.1.3.114, 3.1.3.115]
* PLD1 (105465688): LOW QUALITY PROTEIN: phospholipase D1 [K01115; EC 3.1.4.4]
* PLD2 (105472332): phospholipase D2 isoform X2 [K01115; EC 3.1.4.4]
* PLCG1 (105496357): 1-phosphatidylinositol 4,5-bisphosphate phosphodiesterase gamma-1 isoform X1 [K01116; EC 3.1.4.11]
* PIK3R1 (105475205): phosphatidylinositol 3-kinase regulatory subunit alpha isoform X1 [K02649]
* PIK3R2 (105488082): LOW QUALITY PROTEIN: phosphatidylinositol 3-kinase regulatory subunit beta [K02649]
* PIK3R3 (105494953): LOW QUALITY PROTEIN: phosphatidylinositol 3-kinase regulatory subunit gamma [K02649]
* PRKCA (105469029): protein kinase C alpha type isoform X1 [K02677; EC 2.7.11.13]
* INPP5D (105473898): phosphatidylinositol 3,4,5-trisphosphate 5-phosphatase 1 [K03084; EC 3.1.3.86]
* RAF1 (105477727): RAF proto-oncogene serine/threonine-protein kinase isoform X1 [K04366; EC 2.7.11.1]
* MAP2K1 (105488275): dual specificity mitogen-activated protein kinase kinase 1 [K04368; EC 2.7.12.2]
* MAPK1 (105480656): LOW QUALITY PROTEIN: mitogen-activated protein kinase 1 [K04371; EC 2.7.11.24]
* MAPK3 (105482882): mitogen-activated protein kinase 3 [K04371; EC 2.7.11.24]
* RAC1 (105497946): ras-related C3 botulinum toxin substrate 1 isoform X1 [K04392]
* CDC42 (105494398): cell division control protein 42 homolog isoform X1 [K04393]
* PAK1 (105468800): serine/threonine-protein kinase PAK 1 isoform X1 [K04409; EC 2.7.11.1]
* CRK (105471621): adapter molecule crk isoform X1 [K04438]
* CRKL (105480670): crk-like protein [K04438]
* AKT3 (105474669): RAC-gamma serine/threonine-protein kinase isoform X1 [K04456; EC 2.7.11.1]
* AKT1 (105489842): RAC-alpha serine/threonine-protein kinase [K04456; EC 2.7.11.1]
* AKT2 (105495343): RAC-beta serine/threonine-protein kinase isoform X1 [K04456; EC 2.7.11.1]
* RPS6KB2 (105469679): ribosomal protein S6 kinase beta-2 isoform X1 [K04688; EC 2.7.11.1]
* RPS6KB1 (105476846): ribosomal protein S6 kinase beta-1 isoform X1 [K04688; EC 2.7.11.1]
* SPHK1 (105469199): sphingosine kinase 1 isoform X2 [K04718; EC 2.7.1.91]
* SPHK2 (105478648): sphingosine kinase 2 isoform X1 [K04718; EC 2.7.1.91]
* VAV2 (105471878): guanine nucleotide exchange factor VAV2 isoform X1 [K05730]
* VAV1 (105484575): proto-oncogene vav [K05730]
* VAV3 (105489209): guanine nucleotide exchange factor VAV3 isoform X1 [K05730]
* LIMK1 (105466367): LIM domain kinase 1 isoform X1 [K05743; EC 2.7.11.1]
* LIMK2 (105487207): LIM domain kinase 2 isoform X1 [K05744; EC 2.7.11.1]
* WAS (105493902): wiskott-Aldrich syndrome protein isoform X1 [K05747]
* WASF2 (105494538): wiskott-Aldrich syndrome protein family member 2 [K05748]
* WASF1 (105492062): wiskott-Aldrich syndrome protein family member 1 isoform X1 [K05753]
* ARPC5L (105463913): actin-related protein 2/3 complex subunit 5-like protein [K05754]
* ARPC5 (105484569): actin-related protein 2/3 complex subunit 5 [K05754]
* ARPC4 (105477669): actin-related protein 2/3 complex subunit 4 isoform X1 [K05755]
* ARPC3 (105487152): LOW QUALITY PROTEIN: actin-related protein 2/3 complex subunit 3 [K05756]
* ARPC1B (105497678): actin-related protein 2/3 complex subunit 1B [K05757]
* ARPC1A (105497684): actin-related protein 2/3 complex subunit 1A [K05757]
* ARPC2 (105481206): actin-related protein 2/3 complex subunit 2 [K05758]
* CFL1 (105469597): cofilin-1 isoform X1 [K05765]
* CFL2 (105477961): cofilin-2 isoform X1 [K05765]
* 105478092: cofilin-1 [K05765]
* SCIN (105475607): adseverin [K05768]
* GSN (105487155): gelsolin [K05768]
* LYN (105482277): tyrosine-protein kinase Lyn isoform X1 [K05854; EC 2.7.10.2]
* SYK (105498823): tyrosine-protein kinase SYK [K05855; EC 2.7.10.2]
* PLCG2 (105491204): 1-phosphatidylinositol 4,5-bisphosphate phosphodiesterase gamma-2 isoform X1 [K05859; EC 3.1.4.11]
* PRKCD (105480568): protein kinase C delta type [K06068; EC 2.7.11.13]
* WASF3 (105490219): wiskott-Aldrich syndrome protein family member 3 isoform X1 [K06083]
* VASP (105478550): vasodilator-stimulated phosphoprotein isoform X1 [K06274]
* FCGR3A (105498220): low affinity immunoglobulin gamma Fc receptor III [K06463]
* PTPRC (105484676): receptor-type tyrosine-protein phosphatase C isoform X1 [K06478; EC 3.1.3.48]
* FCGR1A (105478983): high affinity immunoglobulin gamma Fc receptor I [K06498]
* 105489886: immunoglobulin heavy variable 4-4 [K06856]
* LAT (105482859): linker for activation of T-cells family member 1 isoform X1 [K07362]
* RAC2 (105464493): ras-related C3 botulinum toxin substrate 2 [K07860]
* ARF6 (105481853): ADP-ribosylation factor 6 [K07941]
* NCF1 (105466359): neutrophil cytosol factor 1 [K08011]
* GAB2 (105468810): GRB2-associated-binding protein 2 isoform X1 [K08091]
* HCK (105496179): tyrosine-protein kinase HCK [K08893; EC 2.7.10.2]
* ASAP2 (105486513): arf-GAP with SH3 domain, ANK repeat and PH domain-containing protein 2 isoform X1 [K12488]
* ASAP1 (105492844): LOW QUALITY PROTEIN: arf-GAP with SH3 domain, ANK repeat and PH domain-containing protein 1 [K12488]
* ASAP3 (105494422): arf-GAP with SH3 domain, ANK repeat and PH domain-containing protein 3 [K12488]
* MYO10 (105492331): LOW QUALITY PROTEIN: unconventional myosin-X [K12559]
* FCGR2B (105498217): low affinity immunoglobulin gamma Fc region receptor II-b isoform X1 [K12560]
* MARCKS (105499716): myristoylated alanine-rich C-kinase substrate [K12561]
* BIN1 (105492432): myc box-dependent-interacting protein 1 isoform X1 [K12562]
* AMPH (105497766): amphiphysin isoform X1 [K12562]
* MARCKSL1 (105494638): MARCKS-related protein [K13536]
* DOCK1 (105470532): dedicator of cytokinesis protein 1 [K13708]
* INPPL1 (105468700): phosphatidylinositol 3,4,5-trisphosphate 5-phosphatase 2 isoform X1 [K15909; EC 3.1.3.86]
* PLA2G4C (105478690): cytosolic phospholipase A2 gamma [K16342; EC 3.1.1.4]
* PLA2G4A (105484603): cytosolic phospholipase A2 isoform X1 [K16342; EC 3.1.1.4]
* PLA2G4F (105491717): cytosolic phospholipase A2 zeta isoform X1 [K16342; EC 3.1.1.4]
* PLA2G4D (105491721): cytosolic phospholipase A2 delta isoform X1 [K16342; EC 3.1.1.4]
* PLA2G4E (105491749): cytosolic phospholipase A2 epsilon isoform X1 [K16342; EC 3.1.1.4]
* PLA2G4B (105493178): cytosolic phospholipase A2 beta [K16342; EC 3.1.1.4]
* PLA2G6 (105464455): 85/88 kDa calcium-independent phospholipase A2 isoform X1 [K16343; EC 3.1.1.4]
* ACTR2 (105465161): actin-related protein 2 isoform X1 [K17260]
* PRKCE (105464958): protein kinase C epsilon type isoform X1 [K18050; EC 2.7.11.13]
* ACTR3B (105474937): actin-related protein 3B isoform X1 [K18584]
* ACTR3 (105492525): actin-related protein 3 [K18584]
* PRKCB (105485029): protein kinase C beta type isoform X1 [K19662; EC 2.7.11.13]
* PRKCG (105497021): protein kinase C gamma type [K19663; EC 2.7.11.13]
* DNM2 (105474181): dynamin-2 isoform X1 [K23484; EC 3.6.5.5]
